Butanoate metabolism in unclassified Roseburia (metagenomic species pangenome msp_1055)
Subsystem of Gut microbiome atlas model msp_1055, a genome-scale metabolic model of unclassified Roseburia (metagenomic species pangenome msp_1055). It holds 5 reactions.
The model file names no subsystems; reactions are grouped by the subsystem or pathway that their identifiers have in BiGG, VMH, KEGG or MetaCyc, so a group may be only a fragment of its pathway.

- Phosphate + H+ + Butyryl-CoA ⇌ CoA + Butanoylphosphate in the cytosol. Butanoyl-CoA:orthophosphate butanoyltransferase (EC 2.3.1.19), no gene assigned.
- NADH + H+ + 4-Oxobutanoate → NAD + 4-Hydroxybutanoate in the cytosol. 4-Hydroxybutanoate:NAD+ oxidoreductase (EC 1.1.1.61), no gene assigned.
- Acetyl-CoA + 4-Hydroxybutanoate ⇌ Acetate + 4-Hydroxybutyryl-CoA in the cytosol. acetyl-CoA: 4-hydroxybutanoate CoA transferase (EC 2.8.3.-), no gene assigned.
- 4-Hydroxybutyryl-CoA ⇌ H2O + 3-Butenoyl-CoA in the cytosol. 4-hydroxybutyryl-CoA dehydratase (EC 4.2.1.120), no gene assigned.
- 3-Butenoyl-CoA ⇌ Crotonyl-CoA in the cytosol. Vinylacetyl-CoA delta3-delta2-isomerase (EC 5.3.3.3), no gene assigned.